Glycerophospholipid metabolism in Actinopolyspora mortivallis

Class: Membrane lipid metabolism. Proteins placed by automatic annotation (unreviewed entries).

Member: glycerol-3-phosphate dehydrogenase [NAD(P)(+)] (EC 1.1.1.94); glycerol-3-phosphate dehydrogenase (NAD(+)) (EC 1.1.1.8). Genes: gpsA (CEP50_14450, A0A2T0GU35)
  sn-glycerol 3-phosphate + NAD(+) = dihydroxyacetone phosphate + NADH + H(+) [RHEA:11092]
  sn-glycerol 3-phosphate + NADP(+) = dihydroxyacetone phosphate + NADPH + H(+) [RHEA:11096]
